FAD biosynthesis in Aneurinibacillus aneurinilyticus ATCC 12856

Class: Cofactor biosynthesis. Proteins placed by automatic annotation (unreviewed entries).

Sub-pathway: FAD from FMN
Step 1 of 1: FAD synthase (EC 2.7.7.2). Genes: HMPREF0083_03273 (U1Y901)
  FMN + ATP + H(+) = FAD + diphosphate [RHEA:17237]
Step 1 of 1: FAD synthase (EC 2.7.7.2); riboflavin kinase (EC 2.7.1.26). Genes: HMPREF0083_02775 (U1X2C5)
  FMN + ATP + H(+) = FAD + diphosphate [RHEA:17237]
  riboflavin + ATP = FMN + ADP + H(+) [RHEA:14357]
